Benzoate degradation - Edwardsiella piscicida EIB202
KEGG pathway etr00362
Organism: Edwardsiella piscicida EIB202 (Prokaryotes > Bacteria > Enterobacteria > Edwardsiella)
Projected from a reference pathway through KEGG orthologs, so not all of it need apply to this organism.
Class: Metabolism > Xenobiotics biodegradation and metabolism

Reactions
  Cyclohexane-1-carboxylate => trans-4-Hydroxycyclohexanecarboxylate. Cyclohexane-1-carboxylate + 2 Reduced ferredoxin + Oxygen + 2 H+ <=> trans-4-Hydroxycyclohexanecarboxylate + 2 Oxidized ferredoxin + H2O (R13327, EC 1.14.15.40). Catalysed by ferredoxin, 2Fe-2S: fdx2 (ETAE_2810).
  Acetoacetyl-CoA => Acetyl-CoA. 2 Acetyl-CoA <=> CoA + Acetoacetyl-CoA (R00238, EC 2.3.1.9). Catalysed by acetyl-CoA C-acetyltransferase: ETAE_2015, ETAE_2121.
